A KEGG organism pathway
Organism: Paracoccus sanguinis (Prokaryotes > Bacteria > Alphaproteobacteria > Paracoccus)
Genes are placed on KEGG's reference pathway by orthology. The organism may not use every step.

Reactions:
  UDP-N-acetyl-alpha-D-glucosamine => UDP-N-acetyl-3-(1-carboxyvinyl)-D-glucosamine. Phosphoenolpyruvate + UDP-N-acetyl-alpha-D-glucosamine <=> UDP-N-acetyl-3-(1-carboxyvinyl)-D-glucosamine + Orthophosphate (R00660, EC 2.5.1.7). Catalysed by UDP-N-acetylglucosamine 1-carboxyvinyltransferase: murA (HGN31_14305).
  UDP-N-acetyl-3-(1-carboxyvinyl)-D-glucosamine => UDP-N-acetylmuramate. UDP-N-acetylmuramate + NAD+ <=> UDP-N-acetyl-3-(1-carboxyvinyl)-D-glucosamine + NADH + H+ (R03191, EC 1.3.1.98). Catalysed by UDP-N-acetylmuramate dehydrogenase: murB (HGN31_11615).
  UDP-N-acetylmuramate => UDP-N-acetylmuramoyl-L-alanine. ATP + UDP-N-acetylmuramate + L-Alanine <=> ADP + Orthophosphate + UDP-N-acetylmuramoyl-L-alanine (R03193, EC 6.3.2.8). Catalysed by UDP-N-acetylmuramate--alanine ligase: HGN31_11605.
  UDP-N-acetylmuramoyl-L-alanine => UDP-N-acetylmuramoyl-L-alanyl-D-glutamate. ATP + UDP-N-acetylmuramoyl-L-alanine + D-Glutamate <=> ADP + Orthophosphate + UDP-N-acetylmuramoyl-L-alanyl-D-glutamate (R02783, EC 6.3.2.9). Catalysed by UDP-N-acetylmuramoylalanine--D-glutamate ligase: HGN31_11590.
  UDP-N-acetylmuramoyl-L-alanyl-gamma-D-glutamyl-L-lysine + D-Alanyl-D-alanine => UDPMurNAc(oyl-L-Ala-D-gamma-Glu-L-Lys-D-Ala-D-Ala). ATP + UDP-N-acetylmuramoyl-L-alanyl-gamma-D-glutamyl-L-lysine + D-Alanyl-D-alanine <=> ADP + Orthophosphate + UDPMurNAc(oyl-L-Ala-D-gamma-Glu-L-Lys-D-Ala-D-Ala) (R04573, EC 6.3.2.10). Catalysed by UDP-N-acetylmuramoyl-tripeptide--D-alanyl-D-alanine ligase: HGN31_11575.
  UDPMurNAc(oyl-L-Ala-D-gamma-Glu-L-Lys-D-Ala-D-Ala) + di-trans,poly-cis-Undecaprenyl phosphate => MurAc(oyl-L-Ala-D-gamma-Glu-L-Lys-D-Ala-D-Ala)-diphospho-undecaprenol. UDPMurNAc(oyl-L-Ala-D-gamma-Glu-L-Lys-D-Ala-D-Ala) + di-trans,poly-cis-Undecaprenyl phosphate <=> UMP + MurAc(oyl-L-Ala-D-gamma-Glu-L-Lys-D-Ala-D-Ala)-diphospho-undecaprenol (R05629, EC 2.7.8.13). Catalysed by phospho-N-acetylmuramoyl-pentapeptide-transferase: HGN31_11580.
  MurAc(oyl-L-Ala-D-gamma-Glu-L-Lys-D-Ala-D-Ala)-diphospho-undecaprenol => Undecaprenyl-diphospho-N-acetylmuramoyl-(N-acetylglucosamine)-L-alanyl-gamma-D-glutamyl-L-lysyl-D-alanyl-D-alanine. MurAc(oyl-L-Ala-D-gamma-Glu-L-Lys-D-Ala-D-Ala)-diphospho-undecaprenol + UDP-N-acetyl-alpha-D-glucosamine <=> Undecaprenyl-diphospho-N-acetylmuramoyl-(N-acetylglucosamine)-L-alanyl-gamma-D-glutamyl-L-lysyl-D-alanyl-D-alanine + UDP (R05662, EC 2.4.1.227). Catalysed by UDP-N-acetylglucosamine--N-acetylmuramyl-(pentapeptide) pyrophosphoryl-undecaprenol N-acetylglucosamine transferase: HGN31_11600.
  UDP-N-acetylmuramoyl-L-alanyl-D-glutamate => UDP-N-acetylmuramoyl-L-alanyl-gamma-D-glutamyl-meso-2,6-diaminopimelate. ATP + UDP-N-acetylmuramoyl-L-alanyl-D-glutamate + meso-2,6-Diaminoheptanedioate <=> ADP + Orthophosphate + UDP-N-acetylmuramoyl-L-alanyl-gamma-D-glutamyl-meso-2,6-diaminopimelate (R02788, EC 6.3.2.13). Catalysed by UDP-N-acetylmuramoyl-L-alanyl-D-glutamate--2,6-diaminopimelate ligase: HGN31_11570.
  UDP-N-acetylmuramoyl-L-alanyl-gamma-D-glutamyl-meso-2,6-diaminopimelate + D-Alanyl-D-alanine => UDP-N-acetylmuramoyl-L-alanyl-D-glutamyl-6-carboxy-L-lysyl-D-alanyl-D-alanine. ATP + UDP-N-acetylmuramoyl-L-alanyl-gamma-D-glutamyl-meso-2,6-diaminopimelate + D-Alanyl-D-alanine <=> ADP + Orthophosphate + UDP-N-acetylmuramoyl-L-alanyl-D-glutamyl-6-carboxy-L-lysyl-D-alanyl-D-alanine (R04617, EC 6.3.2.10). Catalysed by UDP-N-acetylmuramoyl-tripeptide--D-alanyl-D-alanine ligase: HGN31_11575.
  UDP-N-acetylmuramoyl-L-alanyl-D-glutamyl-6-carboxy-L-lysyl-D-alanyl-D-alanine + di-trans,poly-cis-Undecaprenyl phosphate => Undecaprenyl-diphospho-N-acetylmuramoyl-L-alanyl-D-glutamyl-meso-2,6-diaminopimeloyl-D-alanyl-D-alanine. UDP-N-acetylmuramoyl-L-alanyl-D-glutamyl-6-carboxy-L-lysyl-D-alanyl-D-alanine + di-trans,poly-cis-Undecaprenyl phosphate <=> UMP + Undecaprenyl-diphospho-N-acetylmuramoyl-L-alanyl-D-glutamyl-meso-2,6-diaminopimeloyl-D-alanyl-D-alanine (R05630, EC 2.7.8.13). Catalysed by phospho-N-acetylmuramoyl-pentapeptide-transferase: HGN31_11580.
  Undecaprenyl-diphospho-N-acetylmuramoyl-L-alanyl-D-glutamyl-meso-2,6-diaminopimeloyl-D-alanyl-D-alanine => Undecaprenyl-diphospho-N-acetylmuramoyl-(N-acetylglucosamine)-L-alanyl-D-glutamyl-meso-2,6-diaminopimeloyl-D-alanyl-D-alanine. Undecaprenyl-diphospho-N-acetylmuramoyl-L-alanyl-D-glutamyl-meso-2,6-diaminopimeloyl-D-alanyl-D-alanine + UDP-N-acetyl-alpha-D-glucosamine <=> Undecaprenyl-diphospho-N-acetylmuramoyl-(N-acetylglucosamine)-L-alanyl-D-glutamyl-meso-2,6-diaminopimeloyl-D-alanyl-D-alanine + UDP (R05032, EC 2.4.1.227). Catalysed by UDP-N-acetylglucosamine--N-acetylmuramyl-(pentapeptide) pyrophosphoryl-undecaprenol N-acetylglucosamine transferase: HGN31_11600.
  UDP-N-acetyl-3-(1-carboxyvinyl)-D-glucosamine => UDP-N-acetylmuramate. UDP-N-acetylmuramate + NADP+ <=> UDP-N-acetyl-3-(1-carboxyvinyl)-D-glucosamine + NADPH + H+ (R03192, EC 1.3.1.98). Catalysed by UDP-N-acetylmuramate dehydrogenase: murB.
  D-Alanine <=> D-Alanyl-D-alanine. ATP + 2 D-Alanine <=> ADP + Orthophosphate + D-Alanyl-D-alanine (R01150, EC 6.3.2.4). Catalysed by D-alanine-D-alanine ligase: HGN31_11620.
  trans,trans-Farnesyl diphosphate => di-trans,poly-cis-Undecaprenyl diphosphate. trans,trans-Farnesyl diphosphate + 8 Isopentenyl diphosphate <=> di-trans,poly-cis-Undecaprenyl diphosphate + 8 Diphosphate (R06447, EC 2.5.1.31). Catalysed by undecaprenyl diphosphate synthase: uppS (HGN31_02605).
  di-trans,poly-cis-Undecaprenyl diphosphate => di-trans,poly-cis-Undecaprenyl phosphate. di-trans,poly-cis-Undecaprenyl diphosphate + H2O <=> di-trans,poly-cis-Undecaprenyl phosphate + Orthophosphate (R05627, EC 3.6.1.27). Catalysed by undecaprenyl-diphosphatase: HGN31_09640.

Other genes on the map:
  mtgA (HGN31_09615): monofunctional biosynthetic peptidoglycan transglycosylase [K03814; EC 2.4.99.28]
  HGN31_03660: PBP1A family penicillin-binding protein [K05366; EC 2.4.99.28, 3.4.16.4]
  pbpC (HGN31_08380): penicillin-binding protein 1C [K05367; EC 2.4.99.28]
  HGN31_11595: cell division protein FtsW [K03588; EC 2.4.99.28]
  rodA (HGN31_02370): rod shape-determining protein RodA [K05837; EC 2.4.99.28]
  mrdA (HGN31_02365): penicillin-binding protein 2 [K05515; EC 3.4.16.4]
  HGN31_11565: penicillin-binding protein 2 [K03587; EC 3.4.16.4]
  HGN31_02155: D-alanyl-D-alanine carboxypeptidase [K07258; EC 3.4.16.4]
  HGN31_02820: D-alanyl-D-alanine carboxypeptidase [K07258; EC 3.4.16.4]
  HGN31_01290: peptidase S13 [K07259; EC 3.4.16.4, 3.4.21.-]

This pathway is Peptidoglycan biosynthesis - Paracoccus sanguinis.
KEGG pathway psan00550
Class: Metabolism > Glycan biosynthesis and metabolism
